Plant hormone signal transduction - Rhodamnia argentea (silver malletwood)
KEGG pathway rarg04075
Organism: Rhodamnia argentea (silver malletwood) (Eukaryotes > Plants > Eudicots > Myrtle family)
The steps and any description are KEGG's general ones. This genome's genes are matched to them by orthology.
Class: Environmental Information Processing > Signal transduction

[Interactions and regulation (reference wiring, genes placed by orthology)]
  Indole-3-acetate is linked to 115739833 [TIR1] group (115739833 [TIR1], 115739834 [TIR1], 115742468 [TIR1], 115747516 [AFB2_3]) and the complex of 115735258 [TMK] group (115735258 [TMK], 115743339 [TMK], 115745426 [TMK], 115756598 [TMK], 115757224 [TMK], 115757637 [TMK]) + 115756710 [ABP] (relation type not given).
  115739833 [TIR1] group inhibits 115726178 [IAA] group (115726178 [IAA], 115726655 [IAA], 115726998 [IAA], 115727103 [IAA], 115737321 [IAA], 115737412 [IAA], 115737456 [IAA], 115737922 [IAA], 115738120 [IAA], 115739462 [IAA], 115743919 [IAA], 115743921 [IAA], 115747785 [IAA], 115748746 [IAA], 115750340 [IAA], 115750341 [IAA], 115752069 [IAA], 115752072 [IAA], 115752471 [IAA], 115753830 [IAA], 115754928 [IAA], 115755025 [IAA], 115756266 [IAA], 115756960 [IAA]) by ubiquitination.
  115726178 [IAA] group dissociates from 115725862 [ARF] group (115725862 [ARF], 115726509 [ARF], 115734114 [ARF], 115738271 [ARF], 115739706 [ARF], 115740850 [ARF], 115746728 [ARF], 115746895 [ARF], 115748062 [ARF], 115749381 [ARF], 115749514 [ARF], 115751450 [ARF], 115752207 [ARF], 115753410 [ARF], 115757283 [ARF]).
  115725862 [ARF] group induces expression of 115726178 [IAA] group, 115727547 [GH3] group (115727547 [GH3], 115735930 [GH3], 115740016 [GH3], 115742485 [GH3], 115742543 [GH3], 115747070 [GH3], 115752381 [GH3]) and 115726118 [SAUR] group (115726118 [SAUR], 115726515 [SAUR], 115731843 [SAUR], 115731844 [SAUR], 115735028 [SAUR], 115735659 [SAUR], 115735660 [SAUR], 115735661 [SAUR], 115735689 [SAUR], 115735690 [SAUR], 115735691 [SAUR], 115735693 [SAUR], 115735694 [SAUR], 115735695 [SAUR], 115735696 [SAUR], 115735697 [SAUR], 115735849 [SAUR], 115735850 [SAUR], 115735860 [SAUR], 115735918 [SAUR], 115736396 [SAUR], 115737010 [SAUR], 115738639 [SAUR], 115738668 [SAUR], 115738806 [SAUR], 115741883 [SAUR], 115742247 [SAUR], 115744410 [SAUR], 115746758 [SAUR], 115749018 [SAUR], 115749326 [SAUR], 115752709 [SAUR], 115753920 [SAUR], 115754305 [SAUR], 115755125 [SAUR], 115755817 [SAUR], 115756141 [SAUR], 115756156 [SAUR], 115756391 [SAUR], 115756409 [SAUR], 125315623 [SAUR], 125315839 [SAUR], 125315840 [SAUR]).
  115735258 [TMK] group activates 115727485 [PMA1] group (115727485 [PMA1], 115734682 [PMA1], 115736370 [PMA1], 115736974 [PMA1], 115737960 [PMA1], 115741453 [PMA1], 115744484 [PMA1], 115748819 [PMA1], 115750795 [PMA1], 115751012 [PMA1], 115752587 [PMA1]), 115726178 [IAA] group and 115752718 [MKK4_5] by phosphorylation.
  115735258 [TMK] group inhibits 115741407 [TAA1]/115751351 [TAA1] and 115736562 [PP2C] group (115736562 [PP2C], 115737271 [PP2C], 115742350 [PP2C], 115742646 [PP2C], 115743707 [PP2C], 115749132 [PP2C], 115754664 [PP2C], 115756337 [PP2C], 115756773 [PP2C]) by phosphorylation.
  115752718 [MKK4_5] activates 115738242 [MPK3]/115739116 [MPK6] by phosphorylation.
  Zeatin/N6-(Delta2-Isopentenyl)-adenine/Dihydrozeatin is linked to 115730439 [AHK2_3_4] group (115730439 [AHK2_3_4], 115738877 [AHK2_3_4], 115749434 [AHK2_3_4], 115756519 [AHK2_3_4]) (relation type not given).
  115730439 [AHK2_3_4] group activates 115729813 [AHP] group (115729813 [AHP], 115731037 [AHP], 115731044 [AHP], 115732114 [AHP], 115734336 [AHP], 115735371 [AHP], 115737510 [AHP], 115737546 [AHP], 115743981 [AHP], 115748469 [AHP], 115749134 [AHP], 115751281 [AHP], 115756725 [AHP], 125312565 [AHP], 125313761 [AHP], 125316325 [AHP]) by phosphorylation.
  115729813 [AHP] group activates 115737043 [ARR-B] group (115737043 [ARR-B], 115738978 [ARR-B], 115739288 [ARR-B], 115739997 [ARR-B], 115740282 [ARR-B], 115740868 [ARR-B], 115741885 [ARR-B], 115742788 [ARR-B], 115745199 [ARR-B], 115750960 [ARR-B], 115752600 [ARR-B], 125314838 [ARR-B]) by phosphorylation.
  115737043 [ARR-B] group induces expression of 115727767 [ARR-A] group (115727767 [ARR-A], 115727775 [ARR-A], 115734118 [ARR-A], 115737656 [ARR-A], 115741509 [ARR-A], 115742184 [ARR-A], 115743737 [ARR-A], 115745778 [ARR-A]).
  Gibberellin A1/Gibberellin A4 is linked to 115742486 [GID1]/115751679 [GID1]/115756723 [GID1] (relation type not given).
  115742486 [GID1]/115751679 [GID1]/115756723 [GID1] activates 115739922 [DELLA]/115745332 [DELLA]/115756976 [DELLA].
  115739922 [DELLA]/115745332 [DELLA]/115756976 [DELLA] dissociates from 115731738 [PIF] group (115731738 [PIF], 115734929 [PIF], 115742479 [PIF], 115744361 [PIF], 115753345 [PIF], 125315549 [PIF], 115728865 [PIF3], 115740208 [PIF3], 115747619 [PIF3]) and 115756305 [SPT].
  115731738 [PIF] group represses expression of 115740748 [GATA21_22]/115749215 [GATA21_22]/115756797 [GATA21_22].
  115746385 [GID2] inhibits 115739922 [DELLA]/115745332 [DELLA]/115756976 [DELLA] by ubiquitination.
  Abscisate is linked to 115736885 [PYL] group (115736885 [PYL], 115742325 [PYL], 115743232 [PYL], 115743792 [PYL], 115748159 [PYL], 115748532 [PYL], 115749269 [PYL], 115753568 [PYL], 115756796 [PYL]) (relation type not given).
  115736885 [PYL] group inhibits 115736562 [PP2C] group.
  115736562 [PP2C] group inhibits 115735684 [SNRK2] group (115735684 [SNRK2], 115737031 [SNRK2], 115738989 [SNRK2], 115743216 [SNRK2], 115746970 [SNRK2], 115747405 [SNRK2], 115755109 [SNRK2], 115756906 [SNRK2]) by dephosphorylation.
  115735684 [SNRK2] group activates 115733608 [ABF] group (115733608 [ABF], 115734330 [ABF], 115735461 [ABF], 115735757 [ABF], 115737152 [ABF], 115737708 [ABF], 115738621 [ABF], 115741910 [ABF], 115742257 [ABF], 115744674 [ABF], 115747854 [ABF], 115748999 [ABF], 115755720 [ABF], 125315198 [ABF]).
  Ethylene is linked to 115727011 [ETR] group (115727011 [ETR], 115736578 [ETR], 115742365 [ETR], 115744011 [ETR]) (relation type not given).
  115727011 [ETR] group activates 115743560 [CTR1].
  115743560 [CTR1] indirectly inhibits 115752718 [MKK4_5].
  115752718 [MKK4_5] activates 115739116 [MPK6] by phosphorylation.
  115739116 [MPK6] indirectly activates 115746873 [EIN2].
  115746873 [EIN2] activates 115734140 [EIN3]/115735536 [EIN3]/115753696 [EIN3].
  115734140 [EIN3]/115735536 [EIN3]/115753696 [EIN3] activates 115725880 [ERF1] group (115725880 [ERF1], 115743941 [ERF1], 115749795 [ERF1], 115750647 [ERF1]).
  115725824 [EBF1_2]/115743445 [EBF1_2]/115753708 [EBF1_2] inhibits 115734140 [EIN3]/115735536 [EIN3]/115753696 [EIN3] by ubiquitination.
  Brassinolide is linked to 115744084 [BRI1] (relation type not given).
  The complex of 115744084 [BRI1] + 115729992 [BAK1] group (115729992 [BAK1], 115731094 [BAK1], 115731095 [BAK1], 115732670 [BAK1], 115732682 [BAK1], 115733506 [BAK1], 115733530 [BAK1], 115737706 [BAK1], 115737812 [BAK1], 115747391 [BAK1], 125312719 [BAK1], 125315964 [BAK1], 125315967 [BAK1]) activates 115726067 [BSK] group (115726067 [BSK], 115730139 [BSK], 115738689 [BSK], 115743096 [BSK], 115746416 [BSK], 115756101 [BSK]) by phosphorylation.
  The complex of 115744084 [BRI1] + 115729992 [BAK1] group dissociates from 115746319 [BKI1]/115747920 [BKI1].
  (-)-Jasmonoyl-L-isoleucine is linked to 115743658 [COI-1] (relation type not given).
  115743658 [COI-1] inhibits 115734916 [JAZ] group (115734916 [JAZ], 115740988 [JAZ], 115741011 [JAZ], 115746731 [JAZ], 115747277 [JAZ], 115747422 [JAZ], 115748703 [JAZ], 115749379 [JAZ], 115753567 [JAZ]) by ubiquitination.
  115734916 [JAZ] group dissociates from 115736876 [MYC2] group (115736876 [MYC2], 115743228 [MYC2], 115747986 [MYC2], 115747989 [MYC2], 115753538 [MYC2]).
  115731335 [ASK6_7_9]/115746928 [ASK6_7_9] inhibits 115740179 [BZR1_2]/115751627 [BZR1_2] by phosphorylation.
  115740179 [BZR1_2]/115751627 [BZR1_2] induces expression of 115726318 [TCH4] group (115726318 [TCH4], 115744623 [TCH4], 115744630 [TCH4], 115744631 [TCH4], 115744632 [TCH4], 115744633 [TCH4], 115744634 [TCH4]) and 115742151 [CYCD3] group (115742151 [CYCD3], 115747914 [CYCD3], 115750628 [CYCD3], 115752418 [CYCD3]).
  Salicylate is linked to 115730172 [NPR1] group (115730172 [NPR1], 115730266 [NPR1], 115737670 [NPR1], 115740696 [NPR1], 115754054 [NPR1], 115756327 [NPR1]) (relation type not given).
  115730172 [NPR1] group activates 115729666 [TGA] group (115729666 [TGA], 115731415 [TGA], 115733798 [TGA], 115734392 [TGA], 115734891 [TGA], 115735360 [TGA], 115737727 [TGA], 115738957 [TGA], 115742234 [TGA], 115753987 [TGA]).
  115729666 [TGA] group induces expression of 115730479 [PR1] group (115730479 [PR1], 115735971 [PR1], 115746599 [PR1], 115746600 [PR1], 115746604 [PR1], 115755213 [PR1], 125315027 [PR1], 125315223 [PR1]).
  115734312 [PSK] group (115734312 [PSK], 115735058 [PSK], 115735636 [PSK], 115742122 [PSK], 115747008 [PSK], 115747009 [PSK], 115747010 [PSK], 125315028 [PSK]) activates the complex of 115736741 [PSKR1]/115726247 [PSKR2] + 115729992 [BAK1] group + 115734285 [CALM] group (115734285 [CALM], 115734327 [CALM], 115735479 [CALM], 115737619 [CALM], 115743257 [CALM], 115747722 [CALM], 115748795 [CALM], 115754344 [CALM]).
  115736741 [PSKR1]/115726247 [PSKR2] activates 115725891 [CPK] group (115725891 [CPK], 115726662 [CPK], 115728320 [CPK], 115730888 [CPK], 115734325 [CPK], 115734644 [CPK], 115735245 [CPK], 115735312 [CPK], 115736337 [CPK], 115737221 [CPK], 115737665 [CPK], 115738741 [CPK], 115739042 [CPK], 115742043 [CPK], 115745725 [CPK], 115746965 [CPK], 115747447 [CPK], 115749995 [CPK], 115751788 [CPK], 115753522 [CPK], 115754261 [CPK], 115754308 [CPK], 115754695 [CPK], 115756839 [CPK], 115757626 [CPK], 125312703 [CPK]).
  115736741 [PSKR1]/115726247 [PSKR2] activates 115736122 [CNGC17] via 3',5'-Cyclic GMP.
  115725891 [CPK] group activates 115733525 [glnA] group (115733525 [glnA], 115734822 [glnA], 115744916 [glnA], 115745410 [glnA], 115750606 [glnA]) by phosphorylation.
  115736122 [CNGC17] is linked to Potassium cation (relation type not given).
  115736122 [CNGC17] activates 115734285 [CALM] group via Calcium cation.
  115734285 [CALM] group activates 115732382 [YUCCA] group (115732382 [YUCCA], 115736743 [YUCCA], 115740654 [YUCCA], 115742428 [YUCCA], 115742557 [YUCCA], 115742581 [YUCCA], 115743299 [YUCCA], 115743463 [YUCCA], 115750043 [YUCCA], 115750125 [YUCCA], 115754563 [YUCCA], 115756740 [YUCCA]).
  The complex of 115736741 [PSKR1]/115726247 [PSKR2] + 115729992 [BAK1] group binds 115727485 [PMA1] group.
  115727485 [PMA1] group is linked to H+ (relation type not given).

[Genes]
  115727771: auxin transporter-like protein 5 [K13946]
  115734112: auxin transporter-like protein 3 [K13946]
  115743637: auxin transporter-like protein 2 [K13946]
  115745719: auxin transporter-like protein 4 [K13946]
  115756196: auxin transporter-like protein 4 [K13946]
  115726178: auxin-responsive protein IAA30-like [K14484]
  115726655: auxin-responsive protein IAA13-like [K14484]
  115726998: auxin-responsive protein IAA14-like [K14484]
  115727103: auxin-responsive protein IAA3 [K14484]
  115737321: auxin-responsive protein IAA26 isoform X1 [K14484]
  115737412: auxin-responsive protein IAA27-like [K14484]
  115737456: auxin-induced protein 22C-like [K14484]
  115737922: auxin-responsive protein IAA1-like [K14484]
  115738120: auxin-responsive protein IAA26-like [K14484]
  115739462: auxin-responsive protein IAA9-like isoform X2 [K14484]
  115743919: auxin-responsive protein IAA16-like isoform X2 [K14484]
  115743921: auxin-responsive protein IAA4-like [K14484]
  115747785: auxin-responsive protein IAA31 [K14484]
  115748746: auxin-induced protein 22B-like [K14484]
  115750340: auxin-responsive protein IAA14-like isoform X1 [K14484]
  115750341: auxin-induced protein 22D-like [K14484]
  115752069: auxin-induced protein AUX28-like isoform X1 [K14484]
  115752072: auxin-responsive protein IAA1-like [K14484]
  115752471: auxin-responsive protein IAA11 [K14484]
  115753830: auxin-responsive protein IAA9 isoform X1 [K14484]
  115754928: auxin-responsive protein IAA1-like [K14484]
  115755025: auxin-responsive protein IAA13-like [K14484]
  115756266: auxin-responsive protein IAA30 [K14484]
  115756960: auxin-responsive protein IAA32-like [K14484]
  115739833: protein TRANSPORT INHIBITOR RESPONSE 1-like [K14485]
  115739834: protein TRANSPORT INHIBITOR RESPONSE 1-like [K14485]
  115742468: protein TRANSPORT INHIBITOR RESPONSE 1 [K14485]
  115747516: protein AUXIN SIGNALING F-BOX 2-like [K27740]
  115725862: auxin response factor 1 [K14486]
  115726509: auxin response factor 5 [K14486]
  115734114: auxin response factor 6-like [K14486]
  115738271: auxin response factor 22 [K14486]
  115739706: auxin response factor 3 [K14486]
  115740850: auxin response factor 9-like isoform X1 [K14486]
  115746728: auxin response factor 19-like isoform X2 [K14486]
  115746895: auxin response factor 18-like [K14486]
  115748062: auxin response factor 9-like [K14486]
  115749381: auxin response factor 2A-like [K14486]
  115749514: auxin response factor 2A [K14486]
  115751450: auxin response factor 17 [K14486]
  115752207: auxin response factor 4 isoform X1 [K14486]
  115753410: auxin response factor 18 [K14486]
  115757283: auxin response factor 6 isoform X2 [K14486]
  115727547: indole-3-acetic acid-amido synthetase GH3.6 isoform X1 [K14487]
  115735930: probable indole-3-acetic acid-amido synthetase GH3.1 [K14487]
  115740016: indole-3-acetic acid-amido synthetase GH3.17 [K14487]
  115742485: putative indole-3-acetic acid-amido synthetase GH3.9 [K14487]
  115742543: probable indole-3-acetic acid-amido synthetase GH3.6 [K14487]
  115747070: probable indole-3-acetic acid-amido synthetase GH3.1 [K14487]
  115752381: indole-3-acetic acid-amido synthetase GH3.10 [K14487]
  115726118: auxin-responsive protein SAUR68-like [K14488]
  115726515: auxin-induced protein 6B [K14488]
  115731843: auxin-responsive protein SAUR23-like [K14488]
  115731844: auxin-responsive protein SAUR23-like [K14488]
  115735028: auxin-responsive protein SAUR50 [K14488]
  115735659: auxin-responsive protein SAUR68-like [K14488]
  115735660: auxin-responsive protein SAUR67-like [K14488]
  115735661: auxin-responsive protein SAUR67-like [K14488]
  115735689: auxin-responsive protein SAUR50-like [K14488]
  115735690: auxin-induced protein X15-like [K14488]
  115735691: auxin-responsive protein SAUR50-like [K14488]
  115735693: indole-3-acetic acid-induced protein ARG7 [K14488]
  115735694: auxin-responsive protein SAUR21-like [K14488]
  115735695: auxin-responsive protein SAUR21-like [K14488]
  115735696: indole-3-acetic acid-induced protein ARG7-like [K14488]
  115735697: auxin-responsive protein SAUR21-like [K14488]
  115735849: auxin-responsive protein SAUR68-like [K14488]
  115735850: auxin-responsive protein SAUR64-like [K14488]
  115735860: auxin-responsive protein SAUR68-like [K14488]
  115735918: auxin-responsive protein SAUR64-like [K14488]
  115736396: auxin-responsive protein SAUR50-like [K14488]
  115737010: auxin-responsive protein SAUR36 isoform X1 [K14488]
  115738639: auxin-responsive protein SAUR72 [K14488]
  115738668: auxin-responsive protein SAUR50-like [K14488]
  115738806: auxin-responsive protein SAUR72-like [K14488]
  115741883: auxin-responsive protein SAUR21-like [K14488]
  115742247: auxin-responsive protein SAUR32-like [K14488]
  115744410: auxin-responsive protein SAUR36-like [K14488]
  115746758: auxin-responsive protein SAUR65 [K14488]
  115749018: auxin-responsive protein SAUR50-like [K14488]
  115749326: auxin-responsive protein SAUR32-like [K14488]
  115752709: auxin-responsive protein SAUR36-like [K14488]
  115753920: auxin-induced protein X15 [K14488]
  115754305: auxin-responsive protein SAUR32-like [K14488]
  115755125: auxin-responsive protein SAUR32-like [K14488]
  115755817: auxin-responsive protein SAUR72-like [K14488]
  115756141: auxin-responsive protein SAUR71-like [K14488]
  115756156: uncharacterized protein LOC115756156 [K14488]
  115756391: auxin-responsive protein SAUR36-like [K14488]
  115756409: auxin-induced protein 10A5 [K14488]
  125315623: uncharacterized protein LOC125315623 [K14488]
  125315839: auxin-responsive protein SAUR32-like [K14488]
  125315840: auxin-responsive protein SAUR32-like [K14488]
  115756710: auxin-binding protein T85 [K27415]
  115735258: receptor protein kinase TMK1-like [K00924; EC 2.7.11.1]
  115743339: receptor-like kinase TMK4 [K00924; EC 2.7.11.1]
  115745426: receptor protein kinase TMK1 [K00924; EC 2.7.11.1]
  115756598: receptor protein kinase TMK1-like [K00924; EC 2.7.11.1]
  115757224: receptor-like kinase TMK4 [K00924; EC 2.7.11.1]
  115757637: receptor protein kinase TMK1-like [K00924; EC 2.7.11.1]
  115752718: mitogen-activated protein kinase kinase 5-like [K13413; EC 2.7.12.2]
  115738242: mitogen-activated protein kinase 3-like [K20536; EC 2.7.11.24]
  115739116: mitogen-activated protein kinase homolog MMK1 isoform X1 [K14512; EC 2.7.11.24]
  115741407: tryptophan aminotransferase-related protein 2 [K16903; EC 2.6.1.99]
  115751351: L-tryptophan--pyruvate aminotransferase 1 [K16903; EC 2.6.1.99]
  115736562: probable protein phosphatase 2C 24 [K14497; EC 3.1.3.16]
  115737271: protein phosphatase 2C 16 [K14497; EC 3.1.3.16]
  115742350: probable protein phosphatase 2C 8 [K14497; EC 3.1.3.16]
  115742646: probable protein phosphatase 2C 75 isoform X2 [K14497; EC 3.1.3.16]
  115743707: protein phosphatase 2C 37-like [K14497; EC 3.1.3.16]
  115749132: LOW QUALITY PROTEIN: probable protein phosphatase 2C 6 [K14497; EC 3.1.3.16]
  115754664: protein phosphatase 2C 51-like [K14497; EC 3.1.3.16]
  115756337: protein phosphatase 2C 50 [K14497; EC 3.1.3.16]
  115756773: protein phosphatase 2C 53-like [K14497; EC 3.1.3.16]
  115727485: plasma membrane ATPase 1-like [K01535; EC 7.1.2.1]
  115734682: plasma membrane ATPase 1 [K01535; EC 7.1.2.1]
  115736370: ATPase 10, plasma membrane-type [K01535; EC 7.1.2.1]
  115736974: ATPase 7, plasma membrane-type-like isoform X1 [K01535; EC 7.1.2.1]
  115737960: ATPase 9, plasma membrane-type [K01535; EC 7.1.2.1]
  115741453: ATPase 11, plasma membrane-type-like isoform X1 [K01535; EC 7.1.2.1]
  115744484: plasma membrane ATPase 4-like [K01535; EC 7.1.2.1]
  115748819: plasma membrane ATPase 4 [K01535; EC 7.1.2.1]
  115750795: plasma membrane ATPase 4-like [K01535; EC 7.1.2.1]
  115751012: ATPase 8, plasma membrane-type-like [K01535; EC 7.1.2.1]
  115752587: ATPase 8, plasma membrane-type [K01535; EC 7.1.2.1]
  115730439: LOW QUALITY PROTEIN: histidine kinase 2-like [K14489; EC 2.7.13.3]
  115738877: LOW QUALITY PROTEIN: histidine kinase 3-like [K14489; EC 2.7.13.3]
  115749434: histidine kinase 3-like [K14489; EC 2.7.13.3]
  115756519: histidine kinase 4 isoform X1 [K14489; EC 2.7.13.3]
  115729813: histidine-containing phosphotransfer protein 1-like isoform X1 [K14490]
  115731037: histidine-containing phosphotransfer protein 1-like [K14490]
  115731044: histidine-containing phosphotransfer protein 1-like [K14490]
  115732114: histidine-containing phosphotransfer protein 1-like isoform X1 [K14490]
  115734336: uncharacterized protein LOC115734336 [K14490]
  115735371: histidine-containing phosphotransfer protein 5-like [K14490]
  115737510: pseudo histidine-containing phosphotransfer protein 6 isoform X1 [K14490]
  115737546: histidine-containing phosphotransfer protein 4 [K14490]
  115743981: histidine-containing phosphotransfer protein 1-like isoform X1 [K14490]
  115748469: histidine-containing phosphotransfer protein 1-like [K14490]
  115749134: histidine-containing phosphotransfer protein 4-like isoform X1 [K14490]
  115751281: uncharacterized protein LOC115751281 isoform X1 [K14490]
  115756725: histidine-containing phosphotransfer protein 1-like [K14490]
  125312565: uncharacterized protein LOC125312565 [K14490]
  125313761: histidine-containing phosphotransfer protein 1-like [K14490]
  125316325: uncharacterized protein LOC125316325 [K14490]
  115737043: two-component response regulator ARR14-like [K14491]
  115738978: two-component response regulator ARR11 isoform X1 [K14491]
  115739288: two-component response regulator ARR2-like [K14491]
  115739997: two-component response regulator ORR21 isoform X1 [K14491]
  115740282: two-component response regulator ARR1-like [K14491]
  115740868: two-component response regulator ARR11-like [K14491]
  115741885: two-component response regulator ORR24-like [K14491]
  115742788: putative two-component response regulator ARR13 [K14491]
  115745199: two-component response regulator ARR14-like isoform X2 [K14491]
  115750960: two-component response regulator ARR12-like [K14491]
  115752600: two-component response regulator ARR12-like isoform X1 [K14491]
  125314838: two-component response regulator ORR24-like [K14491]
  115727767: two-component response regulator ARR6-like [K14492]
  115727775: two-component response regulator ARR17-like [K14492]
  115734118: two-component response regulator ORR3 isoform X1 [K14492]
  115737656: two-component response regulator ORR3-like [K14492]
  115741509: two-component response regulator ARR5-like isoform X1 [K14492]
  115742184: two-component response regulator ORR9-like isoform X1 [K14492]
  115743737: two-component response regulator ARR17 [K14492]
  115745778: two-component response regulator ORR9-like isoform X1 [K14492]
  115742486: gibberellin receptor GID1B-like [K14493; EC 3.-.-.-]
  115751679: gibberellin receptor GID1C-like [K14493; EC 3.-.-.-]
  115756723: gibberellin receptor GID1B-like [K14493; EC 3.-.-.-]
  115746385: F-box protein GID2 isoform X1 [K14495]
  115739922: DELLA protein GAIP-B-like [K14494]
  115745332: DELLA protein GAI-like isoform X2 [K14494]
  115756976: DELLA protein DWARF8-like [K14494]
  115756305: transcription factor SPATULA [K28361]
  115731738: transcription factor PIF4 [K16189]
  115734929: transcription factor PIF7-like [K16189]
  115742479: transcription factor PIF1-like [K16189]
  115744361: transcription factor UNE10 isoform X1 [K16189]
  115753345: transcription factor PIF1-like [K16189]
  125315549: transcription factor PHYTOCHROME INTERACTING FACTOR-LIKE 15-like [K16189]
  115728865: transcription factor PIF3-like isoform X1 [K12126]
  115740208: transcription factor PIF3-like isoform X1 [K12126]
  115747619: transcription factor PHYTOCHROME INTERACTING FACTOR-LIKE 15-like [K12126]
  115740748: GATA transcription factor 21-like [K28360]
  115749215: GATA transcription factor 21 [K28360]
  115756797: LOW QUALITY PROTEIN: protein CYTOKININ-RESPONSIVE GATA TRANSCRIPTION FACTOR 1-like [K28360]
  115736885: abscisic acid receptor PYR1-like [K14496]
  115742325: abscisic acid receptor PYL8 [K14496]
  115743232: abscisic acid receptor PYR1-like [K14496]
  115743792: abscisic acid receptor PYL4-like [K14496]
  115748159: abscisic acid receptor PYL4-like [K14496]
  115748532: abscisic acid receptor PYL9-like [K14496]
  115749269: abscisic acid receptor PYL4 [K14496]
  115753568: abscisic acid receptor PYL3 [K14496]
  115756796: abscisic acid receptor PYL2 [K14496]
  115735684: serine/threonine-protein kinase SRK2E isoform X2 [K14498; EC 2.7.11.1]
  115737031: serine/threonine-protein kinase SAPK3-like isoform X1 [K14498; EC 2.7.11.1]
  115738989: serine/threonine-protein kinase SAPK2 isoform X1 [K14498; EC 2.7.11.1]
  115743216: serine/threonine-protein kinase SAPK3-like [K14498; EC 2.7.11.1]
  115746970: serine/threonine-protein kinase SRK2I-like isoform X1 [K14498; EC 2.7.11.1]
  115747405: serine/threonine-protein kinase SRK2B-like [K14498; EC 2.7.11.1]
  115755109: serine/threonine-protein kinase SRK2G [K14498; EC 2.7.11.1]
  115756906: serine/threonine-protein kinase SAPK7-like [K14498; EC 2.7.11.1]
  115733608: ABSCISIC ACID-INSENSITIVE 5-like protein 2 [K14432]
  115734330: ABSCISIC ACID-INSENSITIVE 5-like protein 1 [K14432]
  115735461: ABSCISIC ACID-INSENSITIVE 5-like protein 7 isoform X1 [K14432]
  115735757: bZIP transcription factor 46-like isoform X1 [K14432]
  115737152: ABSCISIC ACID-INSENSITIVE 5-like protein 7 [K14432]
  115737708: ABSCISIC ACID-INSENSITIVE 5-like protein 2 isoform X1 [K14432]
  115738621: bZIP transcription factor 27-like [K14432]
  115741910: G-box-binding factor 4 [K14432]
  115742257: protein ABSCISIC ACID-INSENSITIVE 5 [K14432]
  115744674: protein FD-like [K14432]
  115747854: ABSCISIC ACID-INSENSITIVE 5-like protein 5 [K14432]
  115748999: ABSCISIC ACID-INSENSITIVE 5-like protein 3 isoform X1 [K14432]
  115755720: ABSCISIC ACID-INSENSITIVE 5-like protein 2 [K14432]
  125315198: bZIP transcription factor 12-like [K14432]
  115727011: ethylene receptor 2-like [K14509; EC 2.7.13.-]
  115736578: ethylene receptor [K14509; EC 2.7.13.-]
  115742365: probable ethylene response sensor 1 [K14509; EC 2.7.13.-]
  115744011: protein EIN4 [K14509; EC 2.7.13.-]
  115743560: serine/threonine-protein kinase CTR1 [K14510; EC 2.7.11.1]
  115746873: ethylene-insensitive protein 2 isoform X1 [K14513]
  115734140: ETHYLENE INSENSITIVE 3-like 3 protein [K14514]
  115735536: protein ETHYLENE INSENSITIVE 3 [K14514]
  115753696: ETHYLENE INSENSITIVE 3-like 1 protein [K14514]
  115725824: EIN3-binding F-box protein 1-like [K14515]
  115743445: EIN3-binding F-box protein 1-like [K14515]
  115753708: EIN3-binding F-box protein 1 [K14515]
  115725880: ethylene-response factor C3-like [K14516]
  115743941: ethylene-response factor C3-like [K14516]
  115749795: ethylene-response factor C3-like [K14516]
  115750647: ethylene-response factor C3 [K14516]
  115729992: BRASSINOSTEROID INSENSITIVE 1-associated receptor kinase 1-like [K13416; EC 2.7.10.1, 2.7.11.1]
  115731094: BRASSINOSTEROID INSENSITIVE 1-associated receptor kinase 1-like [K13416; EC 2.7.10.1, 2.7.11.1]
  115731095: BRASSINOSTEROID INSENSITIVE 1-associated receptor kinase 1-like [K13416; EC 2.7.10.1, 2.7.11.1]
  115732670: LRR receptor kinase BAK1-like isoform X1 [K13416; EC 2.7.10.1, 2.7.11.1]
  115732682: BRASSINOSTEROID INSENSITIVE 1-associated receptor kinase 1-like [K13416; EC 2.7.10.1, 2.7.11.1]
  115733506: BRASSINOSTEROID INSENSITIVE 1-associated receptor kinase 1-like [K13416; EC 2.7.10.1, 2.7.11.1]
  115733530: BRASSINOSTEROID INSENSITIVE 1-associated receptor kinase 1-like [K13416; EC 2.7.10.1, 2.7.11.1]
  115737706: BRASSINOSTEROID INSENSITIVE 1-associated receptor kinase 1-like [K13416; EC 2.7.10.1, 2.7.11.1]
  115737812: BRASSINOSTEROID INSENSITIVE 1-associated receptor kinase 1-like [K13416; EC 2.7.10.1, 2.7.11.1]
  115747391: BRASSINOSTEROID INSENSITIVE 1-associated receptor kinase 1 isoform X1 [K13416; EC 2.7.10.1, 2.7.11.1]
  125312719: BRASSINOSTEROID INSENSITIVE 1-associated receptor kinase 1-like [K13416; EC 2.7.10.1, 2.7.11.1]
  125315964: LRR receptor kinase BAK1-like [K13416; EC 2.7.10.1, 2.7.11.1]
  125315967: BRASSINOSTEROID INSENSITIVE 1-associated receptor kinase 1-like [K13416; EC 2.7.10.1, 2.7.11.1]
  115744084: systemin receptor SR160 [K13415; EC 2.7.10.1, 2.7.11.1]
  115746319: BRI1 kinase inhibitor 1-like [K14499]
  115747920: BRI1 kinase inhibitor 1-like [K14499]
  115726067: serine/threonine-protein kinase BSK2 [K14500; EC 2.7.11.1]
  115730139: serine/threonine-protein kinase BSK1-like [K14500; EC 2.7.11.1]
  115738689: serine/threonine-protein kinase BSK1-like [K14500; EC 2.7.11.1]
  115743096: serine/threonine-protein kinase BSK3 [K14500; EC 2.7.11.1]
  115746416: serine/threonine-protein kinase BSK7-like [K14500; EC 2.7.11.1]
  115756101: serine/threonine-protein kinase BSK7 [K14500; EC 2.7.11.1]
  115731335: shaggy-related protein kinase eta [K14502; EC 2.7.11.1]
  115746928: shaggy-related protein kinase eta isoform X1 [K14502; EC 2.7.11.1]
  115740179: BES1/BZR1 homolog protein 2 [K14503]
  115751627: protein BRASSINAZOLE-RESISTANT 1 [K14503]
  115726318: probable xyloglucan endotransglucosylase/hydrolase protein 23 [K14504; EC 2.4.1.207]
  115744623: xyloglucan endotransglucosylase protein 7-like [K14504; EC 2.4.1.207]
  115744630: xyloglucan endotransglucosylase/hydrolase protein 22-like [K14504; EC 2.4.1.207]
  115744631: probable xyloglucan endotransglucosylase/hydrolase protein 23 [K14504; EC 2.4.1.207]
  115744632: probable xyloglucan endotransglucosylase/hydrolase protein 23 [K14504; EC 2.4.1.207]
  115744633: probable xyloglucan endotransglucosylase/hydrolase protein 23 [K14504; EC 2.4.1.207]
  115744634: probable xyloglucan endotransglucosylase/hydrolase protein 25 [K14504; EC 2.4.1.207]
  115742151: cyclin-D3-2 [K14505]
  115747914: cyclin-D3-1-like isoform X1 [K14505]
  115750628: cyclin-D3-1-like [K14505]
  115752418: cyclin-D3-2-like [K14505]
  115748542: jasmonoyl--L-amino acid synthetase JAR4-like [K14506; EC 6.3.2.52]
  115753504: jasmonoyl--L-amino acid synthetase JAR4-like isoform X1 [K14506; EC 6.3.2.52]
  115743658: coronatine-insensitive protein 1 [K13463]
  115734916: protein TIFY 6B-like isoform X1 [K13464]
  115740988: protein TIFY 10A-like [K13464]
  115741011: protein TIFY 3B [K13464]
  115746731: protein TIFY 10a-like [K13464]
  115747277: protein TIFY 10b-like [K13464]
  115747422: protein TIFY 9-like isoform X1 [K13464]
  115748703: protein TIFY 6B-like isoform X1 [K13464]
  115749379: protein TIFY 9-like isoform X1 [K13464]
  115753567: protein TIFY 10b-like isoform X1 [K13464]
  115736876: transcription factor MYC2-like isoform X1 [K13422]
  115743228: transcription factor MYC2-like [K13422]
  115747986: transcription factor MYC2-like [K13422]
  115747989: transcription factor MYC2-like [K13422]
  115753538: transcription factor MYC2 [K13422]
  115730172: BTB/POZ domain and ankyrin repeat-containing protein NOOT2 [K14508]
  115730266: BTB/POZ domain and ankyrin repeat-containing protein NPR1-like isoform X1 [K14508]
  115737670: BTB/POZ domain and ankyrin repeat-containing protein NOOT2-like [K14508]
  115740696: BTB/POZ domain and ankyrin repeat-containing protein NPR1 [K14508]
  115754054: BTB/POZ domain and ankyrin repeat-containing protein NPR1-like [K14508]
  115756327: BTB/POZ domain and ankyrin repeat-containing protein NPR1-like isoform X1 [K14508]
  115729666: bZIP transcription factor TGA10-like isoform X1 [K14431]
  115731415: bZIP transcription factor TGA10 isoform X1 [K14431]
  115733798: transcription factor TGA2.3-like isoform X1 [K14431]
  115734392: transcription factor TGA9-like [K14431]
  115734891: transcription factor TGA1-like isoform X1 [K14431]
  115735360: transcription factor TGA9 isoform X1 [K14431]
  115737727: transcription factor TGA2.3-like isoform X1 [K14431]
  115738957: transcription factor TGA4-like isoform X1 [K14431]
  115742234: transcription factor TGA2 isoform X1 [K14431]
  115753987: transcription factor TGA2.3 [K14431]
  115730479: pathogenesis-related protein 1-like [K13449]
  115735971: basic form of pathogenesis-related protein 1-like [K13449]
  115746599: pathogenesis-related protein 1-like [K13449]
  115746600: basic form of pathogenesis-related protein 1-like [K13449]
  115746604: pathogenesis-related protein 1-like [K13449]
  115755213: pathogenesis-related protein 1B-like [K13449]
  125315027: basic form of pathogenesis-related protein 1-like [K13449]
  125315223: pathogenesis-related protein 1B-like [K13449]
  115734312: putative phytosulfokines 6 [K27627]
  115735058: putative phytosulfokines 6 [K27627]
  115735636: phytosulfokines-like [K27627]
  115742122: phytosulfokines 3-like [K27627]
  115747008: phytosulfokines 3-like [K27627]
  115747009: phytosulfokines 3-like [K27627]
  115747010: phytosulfokines-like [K27627]
  125315028: phytosulfokines 4-like isoform X1 [K27627]
  115736741: phytosulfokine receptor 1-like [K27625; EC 2.7.11.1, 4.6.1.2]
  115726247: phytosulfokine receptor 2 [K27626; EC 2.7.11.1]
  115734285: calmodulin-like isoform X1 [K02183]
  115734327: calmodulin-like [K02183]
  115735479: calmodulin-7 [K02183]
  115737619: calmodulin-7 [K02183]
  115743257: probable calcium-binding protein CML47 [K02183]
  115747722: calcium-binding protein CP1 [K02183]
  115748795: calmodulin [K02183]
  115754344: calmodulin-like protein 11 [K02183]
  115725891: calcium-dependent protein kinase 2-like [K13412; EC 2.7.11.1]
  115726662: calcium-dependent protein kinase 20 [K13412; EC 2.7.11.1]
  115728320: calcium-dependent protein kinase 18-like [K13412; EC 2.7.11.1]
  115730888: calcium-dependent protein kinase 32-like [K13412; EC 2.7.11.1]
  115734325: calcium-dependent protein kinase 17-like [K13412; EC 2.7.11.1]
  115734644: calcium-dependent protein kinase 10-like [K13412; EC 2.7.11.1]
  115735245: calcium-dependent protein kinase 34 [K13412; EC 2.7.11.1]
  115735312: calcium-dependent protein kinase 8-like [K13412; EC 2.7.11.1]
  115736337: calcium-dependent protein kinase 28 isoform X3 [K13412; EC 2.7.11.1]
  115737221: CDPK-related kinase 5-like [K13412; EC 2.7.11.1]
  115737665: CDPK-related kinase 1-like isoform X1 [K13412; EC 2.7.11.1]
  115738741: calcium-dependent protein kinase 29 [K13412; EC 2.7.11.1]
  115739042: calcium-dependent protein kinase 24 [K13412; EC 2.7.11.1]
  115742043: calcium-dependent protein kinase 11 [K13412; EC 2.7.11.1]
  115745725: calcium-dependent protein kinase 13 [K13412; EC 2.7.11.1]
  115746965: CDPK-related kinase 5 [K13412; EC 2.7.11.1]
  115747447: calcium-dependent protein kinase 26-like [K13412; EC 2.7.11.1]
  115749995: calcium-dependent protein kinase 2-like [K13412; EC 2.7.11.1]
  115751788: calcium and calcium/calmodulin-dependent serine/threonine-protein kinase-like [K13412; EC 2.7.11.1]
  115753522: CDPK-related kinase 3 isoform X2 [K13412; EC 2.7.11.1]
  115754261: CDPK-related kinase 6-like isoform X1 [K13412; EC 2.7.11.1]
  115754308: calcium-dependent protein kinase 1 [K13412; EC 2.7.11.1]
  115754695: calcium-dependent protein kinase 1 [K13412; EC 2.7.11.1]
  115756839: calcium-dependent protein kinase 26 [K13412; EC 2.7.11.1]
  115757626: calcium-dependent protein kinase 1-like [K13412; EC 2.7.11.1]
  125312703: calcium-dependent protein kinase 1-like [K13412; EC 2.7.11.1]
  115733525: glutamine synthetase nodule isozyme-like [K01915; EC 6.3.1.2]
  115734822: glutamine synthetase cytosolic isozyme 1 [K01915; EC 6.3.1.2]
  115744916: glutamine synthetase leaf isozyme, chloroplastic isoform X1 [K01915; EC 6.3.1.2]
  115745410: glutamine synthetase cytosolic isozyme 2 [K01915; EC 6.3.1.2]
  115750606: glutamine synthetase cytosolic isozyme-like [K01915; EC 6.3.1.2]
  115736122: cyclic nucleotide-gated ion channel 17-like isoform X1 [K27629]
  115732382: probable indole-3-pyruvate monooxygenase YUCCA10 [K11816; EC 1.14.13.168]
  115736743: probable indole-3-pyruvate monooxygenase YUCCA10 [K11816; EC 1.14.13.168]
  115740654: indole-3-pyruvate monooxygenase YUCCA2 [K11816; EC 1.14.13.168]
  115742428: probable indole-3-pyruvate monooxygenase YUCCA10 isoform X1 [K11816; EC 1.14.13.168]
  115742557: probable indole-3-pyruvate monooxygenase YUCCA8 [K11816; EC 1.14.13.168]
  115742581: probable indole-3-pyruvate monooxygenase YUCCA10 [K11816; EC 1.14.13.168]
  115743299: probable indole-3-pyruvate monooxygenase YUCCA10 [K11816; EC 1.14.13.168]
  115743463: probable indole-3-pyruvate monooxygenase YUCCA4 [K11816; EC 1.14.13.168]
  115750043: probable indole-3-pyruvate monooxygenase YUCCA4 [K11816; EC 1.14.13.168]
  115750125: indole-3-pyruvate monooxygenase YUCCA6 [K11816; EC 1.14.13.168]
  115754563: probable indole-3-pyruvate monooxygenase YUCCA5 [K11816; EC 1.14.13.168]
  115756740: probable indole-3-pyruvate monooxygenase YUCCA10 [K11816; EC 1.14.13.168]
  115736545: U-box domain-containing protein 13-like [K27628; EC 2.3.2.27]
  115745934: U-box domain-containing protein 13-like isoform X1 [K27628; EC 2.3.2.27]
  115751916: U-box domain-containing protein 14 [K27628; EC 2.3.2.27]
